Protoheme biosynthesis in Algimonas arctica

Class: Porphyrin-containing compound metabolism. Proteins placed by automatic annotation (unreviewed entries).

Sub-pathway: protoheme from protoporphyrin-IX
Step 1 of 1: protoporphyrin ferrochelatase (EC 4.98.1.1); coproporphyrin ferrochelatase (EC 4.99.1.9). Genes: hemH (GCM10009069_04150, A0A8J3CQ06)
  heme b + 2 H(+) = protoporphyrin IX + Fe(2+) [RHEA:22584]
  Fe-coproporphyrin III + 2 H(+) = coproporphyrin III + Fe(2+) [RHEA:49572]
